# Nutrient uptake > metal homeostasis

Organism: Malus domestica
Source: MapMan bin assignment (PLAZA 5.0)

Nutrient uptake > metal homeostasis > reduction-based strategy uptake (8):
- MD15G1140500
- MD01G1068200
- MD01G1068100
- MD01G1207200
- MD07G1278100
- MD06G1166400
- MD08G1250800
- MD07G1278000

Nutrient uptake > metal homeostasis > iron (65):
- MD06G1191600
- MD11G1193400
- MD02G1132000
- MD00G1068800
- MD05G1113000
- MD01G1225900
- MD04G1164500
- MD07G1010700
- MD16G1263200
- MD14G1246000
- MD07G1296400
- MD10G1129100
- MD11G1227800
- MD09G1008400
- MD06G1217900
- MD15G1227000
- MD02G1311900
- MD17G1002400
- MD14G1198000
- MD03G1127500
- MD05G1088600
- MD16G1216000
- MD01G1047200
- MD04G1215600
- MD10G1312100
- MD06G1118000
- MD16G1282500
- MD14G1125900
- MD16G1016500
- MD03G1127600
- MD03G1129100
- MD14G1228100
- MD05G1126300
- MD03G1175500
- MD13G1006700
- MD15G1305200
- MD13G1268200
- MD14G1126000
- MD08G1149100
- MD05G1115800
- MD12G1178200
- MD03G1212600
- MD12G1205900
- MD01G1047400
- MD16G1016600
- MD14G1086500
- MD12G1178500
- MD13G1018700
- MD10G1096700
- MD14G1086600
- MD15G1313900
- MD13G1268300
- MD05G1221300
- MD07G1068200
- MD05G1336600
- MD01G1157700
- MD08G1007300
- MD15G1006500
- MD16G1039900
- MD16G1001100
- MD12G1179400
- MD10G1115500
- MD07G1226500
- MD12G1181400
- MD13G1212400

Nutrient uptake > metal homeostasis > copper (19):
- MD01G1133500
- MD02G1255400
- MD03G1082600
- MD04G1140400
- MD04G1140500
- MD07G1066200
- MD07G1250000
- MD08G1044900
- MD08G1045600
- MD10G1019100
- MD11G1090600
- MD12G1155800
- MD12G1155900
- MD12G1156000
- MD13G1175800
- MD14G1086500
- MD14G1086600
- MD15G1048000
- MD16G1177600

Identifier: 25.4
Parent bin: Nutrient uptake
Child terms with annotated genes: Nutrient uptake > metal homeostasis > reduction-based strategy uptake (8); Nutrient uptake > metal homeostasis > iron (65); Nutrient uptake > metal homeostasis > copper (19)
